Phosphatidylethanolamine biosynthesis in Tabrizicola oligotrophica

Class: Phospholipid metabolism. Proteins placed by automatic annotation (unreviewed entries).

Sub-pathway: phosphatidylethanolamine from CDP-diacylglycerol
Step 2 of 2: phosphatidylserine decarboxylase (EC 4.1.1.65). Genes: psd (G4Z14_03900, A0A6M0QPN6)
  a 1,2-diacyl-sn-glycero-3-phospho-L-serine + H(+) = a 1,2-diacyl-sn-glycero-3-phosphoethanolamine + CO2 [RHEA:20828]
